Proline Metabolism (SMP0385733, PW394228)

Organism: Desulfovibrio piger ATCC 29098
Category: Metabolite Pathway / Metabolic
Propagated by homology from SMP0000815

Description:
The creation of L-proline in E. coli starts with L-glutamic acid being phosphorylated through an ATP driven glutamate 5-kinase resulting in a L-glutamic acid 5-phosphate. This compound is then reduced through an NADPH driven gamma glutamyl phosphate reductase resulting in the release of a phosphate, an NADP and a L-glutamic gamma-semialdehyde. L-glutamic gamma-semialdehyde is dehydrated spontaneously, resulting in a release of water,hydrogen ion and 1-Pyrroline-5-carboxylic acid. The latter compound is reduced by an NADPH driven pyrroline-5-carboxylate reductase which is then reduced to L-proline. L-proline works as a repressor of the pyrroline-5-carboxylate reductase enzyme and glutamate 5-kinase. Three genetic loci, proA, proB and proC control the biosynthesis of L-proline in E. coli.The pathway begins with a reaction that is catalyzed by γ-glutamyl kinase, which is encoded by proB. Next, NADPH-dependent reduction of γ-glutamyl phosphate to glutamate-5-semialdehyde, occurs through catalyzation by glutamate-5-semialdehyde dehydrogenase, encoded by proA. Following this, both enzymes join together in a multimeric bi-functional enzyme complex called γ-glutamyl kinase-GP-reductase multienzyme complex. This formation is thought to protect the highly labile glutamyl phosphate from the antagonistic nucleophilic and aqueous environment found in the cell. Finally, NADPH-dependent pyrroline-5-carboxylate reductase encoded by proC catalyzes the reduction of pyrroline 5-carboxylate into L-proline. Proline is metabolized in E. coli by returning to the form of L-glutamate, which is then degraded to α-ketoglutarate,which serves as an intermediary of the TCA cycle. Interestingly enough, L-glutamate, the obligate intermediate of the proline degradation pathway, is not able to serve as an outright source of carbon and energy for E. coli, because the rate at which glutamate transport supplies exogenous glutamate is not adequate. The process by which proline is turned into L-glutamate starts with L-proline interacting with ubiquinone through a bifunctional protein putA resulting in an ubiquinol, a hydrogen ion and a 1-pyrroline-5-carboxylic acid. The latter compound is then hydrated spontaneously resulting in a L-glutamic gamma-semialdehyde. This compound is then processed by interacting with water through an NAD driven bifunctional protein putA resulting in a hydrogen ion, NADH and L-glutamic acid.

Reactions among these elements:
1. L-Glutamic γ-semialdehyde <=> 1-Pyrroline-5-carboxylic acid
2. 1-Pyrroline-5-carboxylic acid + Hydrogen Ion + NADPH => NADP + L-Proline; catalysed by pyrroline-5-carboxylate reductase, Pyrroline-5-carboxylate reductase

Proteins:
Gamma-glutamyl phosphate reductase; Pyrroline-5-carboxylate reductase; Glutamate 5-kinase

Genes in the diagram:
proA, proC, mmsA, proB, DESPIG_03063, DESPIG_03065, DESPIG_03070

Compounds and other labels in the diagram:
1-Pyrroline-5-carboxylic acid; Adenosine diphosphate; Adenosine triphosphate; Hydrogen Ion; L-Glutamic acid; L-Glutamic acid 5-phosphate; L-Glutamic γ-semialdehyde; L-Proline; NAD; NADH; NADP; NADPH; Phosphate; Protein; Ubiquinol-1; Ubiquinone-1; Water